Translation factors in Bradyrhizobium japonicum USDA 6

Genome GCF_000284375.1 (Alphaproteobacteria); 11 of 21 orthologous groups present.

- TufA, Translation elongation factor EF-Tu, a GTPase (COG0050): BJ6T_RS21085 (WP_014494497.1, 396 aa)
- Pth, Peptidyl-tRNA hydrolase (COG0193; EC 3.1.1.29): BJ6T_RS09070 (WP_014492012.1, 201 aa)
- PrfA, Protein chain release factor RF1 (COG0216): BJ6T_RS01070 (WP_014490430.1, 361 aa)
- Efp, Translation elongation factor P (EF-P)/translation initiation factor 5A (eIF-5A) (COG0231): BJ6T_RS26035 (WP_014495496.1, 188 aa)
- Tsf, Translation elongation factor EF-Ts (COG0264): BJ6T_RS23340 (WP_028169462.1, 307 aa)
- InfC, Translation initiation factor IF-3 (COG0290): BJ6T_RS03315 (WP_080583890.1, 179 aa)
- InfA, Translation initiation factor IF-1 (COG0361): BJ6T_RS40105 (WP_008131890.1, 95 aa)
- FusA, Translation elongation factor EF-G, a GTPase (COG0480): BJ6T_RS09205 (WP_014492043.1, 682 aa), BJ6T_RS21080 (WP_014494496.1, 690 aa)
- InfB, Translation initiation factor IF-2, a GTPase (COG0532): BJ6T_RS03845 (WP_014490966.1, 902 aa)
- PrfB, Protein chain release factor PrfB (COG1186): BJ6T_RS08795 (WP_014491958.1, 139 aa), BJ6T_RS26435 (WP_141378514.1, 376 aa)
- PrfC, Peptide chain release factor RF-3 (COG4108): BJ6T_RS27725 (WP_014495843.1, 539 aa)
Not found in this genome: SUI1 (COG0023), SUI2 (COG1093), GCD2 (COG1184), eRF1 (COG1503), GCD7 (COG1601), TIF6 (COG1976), EFB1 (COG2092), SelB (COG3276), TEF1 (COG5256), GCD11 (COG5257)
